# Two-component system - Ephemeroptericola cinctiostellae
KEGG pathway hyf02020
Organism: Ephemeroptericola cinctiostellae (Prokaryotes > Bacteria > Betaproteobacteria > Ephemeroptericola)
Derived from the reference map by orthology, which does not show that the pathway is active here.
Class: Environmental Information Processing > Signal transduction

Two-component signal transduction systems enable bacteria to sense, respond, and adapt to changes in their environment or in their intracellular state. Each two-component system consists of a sensor protein-histidine kinase (HK) and a response regulator (RR). In the prototypical two-component pathway, the sensor HK phosphorylates its own conserved His residue in response to a signal(s) in the environment. Subsequently, the phosphoryl group of HK is transferred onto a specific Asp residue on the RR. The activated RR can then effect changes in cellular physiology, often by regulating gene expression. Two-component pathways thus often enable cells to sense and respond to stimuli by inducing changes in transcription.

## Interactions and regulation (reference wiring, genes placed by orthology)
Orthophosphate is linked to phoR (relation type not given).
phoR activates phoB by phosphorylation.
rstB activates rstA by phosphorylation.
baeS activates baeR by phosphorylation.
L-Noradrenaline/L-Adrenaline activates qseC_1.
qseC_1 activates qseB by phosphorylation.
Potassium cation activates kdpD.
kdpD activates kdpE by phosphorylation.
glnD activates glnB_1/glnB_2.
glnB_1/glnB_2 activates glnL.
glnL activates ntrC by phosphorylation.
ntrC induces expression of ipuC/puuA/DTO96_101712 [glnA].
Nitrogen is linked to glnL and kinB (relation type not given).
kinB activates spo0F by phosphorylation.
L-Noradrenaline/L-Adrenaline is linked to qseC_1 (relation type not given).
Succinate/Fumarate is linked to tmoS_2 (relation type not given).
tmoS_2 activates fixJ by phosphorylation.
fixJ induces expression of takP, DTO96_101913 [dctQ] and dctM.

## Genes
phoR (DTO96_101702): Phosphate regulon sensor protein PhoR [K07636; EC 2.7.13.3]
phoB (DTO96_101317): Phosphate regulon transcriptional regulatory protein PhoB [K07657]
pstS (DTO96_101312): Phosphate-binding protein PstS [K02040]
rstB (DTO96_100034): Sensor protein RstB [K07639; EC 2.7.13.3]
rstA (DTO96_100033): Transcriptional regulatory protein RstA [K07661]
htrA (DTO96_101018): Putative serine protease HtrA [K04771; EC 3.4.21.107]
degP (DTO96_102137): Periplasmic serine endoprotease DegP [K04771; EC 3.4.21.107]
baeS (DTO96_100867): Signal transduction histidine-protein kinase BaeS [K07642; EC 2.7.13.3]
baeR (DTO96_100868): Transcriptional regulatory protein BaeR [K07664]
qseC_1 (DTO96_100361): Sensor protein QseC [K07645; EC 2.7.13.3]
qseB (DTO96_100360): Transcriptional regulatory protein QseB [K07666]
kdpD (DTO96_100045): Sensor protein KdpD [K07646; EC 2.7.13.3]
kdpE (DTO96_100044): KDP operon transcriptional regulatory protein KdpE [K07667]
DTO96_101067: hypothetical protein [K07793]
DTO96_101066: hypothetical protein [K07794]
DTO96_101065: hypothetical protein [K07795]
dnaA (DTO96_100419): Chromosomal replication initiator protein DnaA [K02313]
ddpX (DTO96_100586): D-alanyl-D-alanine dipeptidase [K08641; EC 3.4.13.22]
mcl1 (DTO96_101167): L-malyl-CoA/beta-methylmalyl-CoA lyase [K01644; EC 4.1.3.34]
maeA (DTO96_100728): NAD-dependent malic enzyme [K00027; EC 1.1.1.38]
cimH (DTO96_102310): Citrate/malate transporter [K11616]
desA (DTO96_101909): Delta(12)-fatty-acid desaturase [K10255; EC 1.14.19.23, 1.14.19.45]
glnD (DTO96_101417): Bifunctional uridylyltransferase/uridylyl-removing enzyme [K00990; EC 2.7.7.59]
glnB_1 (DTO96_100725): Nitrogen regulatory protein P-II [K04751]
glnB_2 (DTO96_101776): Nitrogen regulatory protein P-II [K04751]
glnL (DTO96_101710): Nitrogen regulation protein NR(II) [K07708; EC 2.7.13.3]
ntrC (DTO96_101709): Nitrogen assimilation regulatory protein [K07712]
ipuC (DTO96_100153): Glutamate--isopropylamine ligase [K01915; EC 6.3.1.2]
puuA (DTO96_100790): Gamma-glutamylputrescine synthetase PuuA [K01915; EC 6.3.1.2]
DTO96_101712: 3-hydroxylaminophenol mutase [K01915; EC 6.3.1.2]
kinB (DTO96_100526): Alginate biosynthesis sensor protein KinB [K13598; EC 2.7.13.3]
spo0F (DTO96_100525): Sporulation initiation phosphotransferase F [K13599]
bktB (DTO96_101550): Beta-ketothiolase BktB [K00626; EC 2.3.1.9]
phaA (DTO96_102204): Acetyl-CoA acetyltransferase [K00626; EC 2.3.1.9]
dctA (DTO96_101956): Aerobic C4-dicarboxylate transport protein [K11103]
pilE (DTO96_102341): Fimbrial protein [K02650]
tmoS_2 (DTO96_100997): Sensor histidine kinase TmoS [K11711; EC 2.7.13.3]
fixJ (DTO96_100998): Transcriptional regulatory protein FixJ [K11712]
takP (DTO96_101918): Alpha-keto acid-binding periplasmic protein TakP [K11688]
DTO96_101913: hypothetical protein [K11689]
dctM (DTO96_101914): C4-dicarboxylate TRAP transporter large permease protein DctM [K11690]
ansB_2 (DTO96_101665): Glutaminase-asparaginase [K05597; EC 3.5.1.38]
glsA (DTO96_100385): Thermolabile glutaminase [K01425; EC 3.5.1.2]
petA (DTO96_100688): Ubiquinol-cytochrome c reductase iron-sulfur subunit [K00411; EC 7.1.1.8]
petB (DTO96_100689): Cytochrome b [K00412]
petC (DTO96_100690): Cytochrome c1 [K00413]
DTO96_100862: Cytochrome c-552 [K08738]
DTO96_100863: Cytochrome c-552 [K08738]
nirM (DTO96_102359): Cytochrome c-551 [K08738]
ccoN1 (DTO96_100978): Cbb3-type cytochrome c oxidase subunit CcoN1 [K00404; EC 7.1.1.9]
DTO96_100979: hypothetical protein [K00405]
ccoP (DTO96_100981): Cbb3-type cytochrome c oxidase subunit CcoP [K00406]
cydA (DTO96_100624): Cytochrome bd ubiquinol oxidase subunit 1 [K00425; EC 7.1.1.7]
cydB (DTO96_100623): Cytochrome bd-I ubiquinol oxidase subunit 2 [K00426; EC 7.1.1.7]
cydX (DTO96_100622): Cytochrome bd ubiquinol oxidase subunit X [K00424; EC 7.1.1.7]
tolC (DTO96_100737): Outer membrane protein TolC [K12340]
DTO96_100806: hypothetical protein [K01991]
yfkJ (DTO96_101619): Low molecular weight protein-tyrosine-phosphatase YfkJ [K25307; EC 3.1.3.48]
anoI (DTO96_102463): Acyl-homoserine-lactone synthase [K13061; EC 2.3.1.184]
